L-leucine degradation in Glossina morsitans morsitans

Class: Amino-acid degradation. Proteins placed by automatic annotation (unreviewed entries).

Sub-pathway: (S)-3-hydroxy-3-methylglutaryl-CoA from 3-isovaleryl-CoA
Step 1 of 3: isovaleryl-CoA dehydrogenase (EC 1.3.8.4); short-chain acyl-CoA dehydrogenase (EC 1.3.8.1). Genes: D3TLC7
  3-methylbutanoyl-CoA + oxidized [electron-transfer flavoprotein] + H(+) = 3-methylbut-2-enoyl-CoA + reduced [electron-transfer flavoprotein] [RHEA:12276]
  butanoyl-CoA + oxidized [electron-transfer flavoprotein] + H(+) = (2E)-butenoyl-CoA + reduced [electron-transfer flavoprotein] [RHEA:24004]
  pentanoyl-CoA + oxidized [electron-transfer flavoprotein] + H(+) = (2E)-pentenoyl-CoA + reduced [electron-transfer flavoprotein] [RHEA:43456]
  hexanoyl-CoA + oxidized [electron-transfer flavoprotein] + H(+) = (2E)-hexenoyl-CoA + reduced [electron-transfer flavoprotein] [RHEA:43464]
Step 2 of 3: methylcrotonoyl-CoA carboxylase (EC 6.4.1.4). Genes: D3TNT3, GMOY007673 (A0A1B0EUD2)
  3-methylbut-2-enoyl-CoA + hydrogencarbonate + ATP = 3-methyl-(2E)-glutaconyl-CoA + ADP + phosphate + H(+) [RHEA:13589]

Not placed at a step:
Other members. Genes: GMOY004671 (A0A1B0FZP4)
